Organism: Prevotella heparinolytica. Proteins placed by automatic annotation (unreviewed entries).

Sub-pathway: biotin from 7,8-diaminononanoate
Step 1 of 2: dethiobiotin synthase (EC 6.3.3.3). Genes: bioD (EII33_06525, A0A3P2A8Z2)
  (7R,8S)-7,8-diammoniononanoate + CO2 + ATP = (4R,5S)-dethiobiotin + ADP + phosphate + 3 H(+) [RHEA:15805]
  (7R,8S)-8-amino-7-(carboxyamino)nonanoate + ATP = (4R,5S)-dethiobiotin + ADP + phosphate + H(+) [RHEA:63684]
Step 2 of 2: biotin synthase (EC 2.8.1.6); adenosylmethionine--8-amino-7-oxononanoate transaminase (EC 2.6.1.62). Genes: bioA (EII33_06545, A0A3P2AA62)
  (4R,5S)-dethiobiotin + (sulfur carrier)-SH + 2 reduced [2Fe-2S]-[ferredoxin] + 2 S-adenosyl-L-methionine = (sulfur carrier)-H + biotin + 2 5'-deoxyadenosine + 2 L-methionine + 2 oxidized [2Fe-2S]-[ferredoxin] [RHEA:22060]
  (8S)-8-amino-7-oxononanoate + S-adenosyl-L-methionine = S-adenosyl-4-methylsulfanyl-2-oxobutanoate + (7R,8S)-7,8-diammoniononanoate [RHEA:16861]

Not placed at a step:
Member: malonyl-[acyl-carrier protein] O-methyltransferase (EC 2.1.1.197). Genes: bioC (EII33_06530, A0A3P2AA67)
  malonyl-[ACP] + S-adenosyl-L-methionine = malonyl-[ACP] methyl ester + S-adenosyl-L-homocysteine [RHEA:17105]

Pathway: biotin biosynthesis (cofactor biosynthesis) in Prevotella heparinolytica.
